Organism: Sulfurospirillum barnesii SES-3, genome GCF_000265295.1 (Campylobacterota); 1 of 11 orthologous groups of one pathway present.

- GarK, Glycerate 2-kinase (COG1929; EC 2.7.1.165): SULBA_RS12415 (WP_014770644.1, 380 aa)
  (R)-glycerate + ATP = (2R)-2-phosphoglycerate + ADP + H(+)
Not found in this genome: Gdh (COG1063), Gld (COG2303), Gnl (COG3386), GntK (COG3265), GntF (COG1070), Gad (COG4948), CutA (COG1529), CutB (COG1319), CutC (COG2080), GckA (COG2379)

Pathway or system: Non-phosphorylated Entner-Doudoroff pathway.
